Organism: Sordaria macrospora k-hell. Proteins placed by automatic annotation (unreviewed entries).

Sub-pathway: L-valine from pyruvate
Step 1 of 4: acetolactate synthase (EC 2.2.1.6). Genes: SMAC_01814 (F7VRY0), SMAC_11153 (F7WD09)
  2 pyruvate + H(+) = (2S)-2-acetolactate + CO2 [RHEA:25249]
Step 2 of 4: ketol-acid reductoisomerase (NADP(+)) (EC 1.1.1.86); ketol-acid reductoisomerase [NAD(P)(+)] (EC 1.1.1.383). Genes: SMAC_03111 (F7VU72)
  (2R)-2,3-dihydroxy-3-methylbutanoate + NADP(+) = (2S)-2-acetolactate + NADPH + H(+) [RHEA:22068]
  (2R,3R)-2,3-dihydroxy-3-methylpentanoate + NADP(+) = (S)-2-ethyl-2-hydroxy-3-oxobutanoate + NADPH + H(+) [RHEA:13493]
Step 3 of 4: dihydroxy-acid dehydratase (EC 4.2.1.9). Genes: SMAC_02039 (F7W0S9)
  (2R)-2,3-dihydroxy-3-methylbutanoate = 3-methyl-2-oxobutanoate + H2O [RHEA:24809]
  (2R,3R)-2,3-dihydroxy-3-methylpentanoate = (S)-3-methyl-2-oxopentanoate + H2O [RHEA:27694]

Not placed at a step:
Other members. Genes: SMAC_02388 (F7VPF4)

Pathway: L-valine biosynthesis (amino-acid biosynthesis) in Sordaria macrospora k-hell.
